# Clk3
Organism: Mus musculus (translated from human by orthology)
Identifier: O35492
Protein name: Dual specificity protein kinase CLK3

Regulation collected from pathway and interaction resources:
- Clk2 acts on Clk3 [HINT, HPRD, HuRI, IntAct, PhosphoPoint, SPIKE; PMID 33961781, 34133714, 16189514, 21516116, 25416956, 32296183]
- Signalling regulators without a cited paper, each acts on Clk3: Chek1 [HPRD, PhosphoSite, iPTMnet, phosphoELM]
- Signalling regulators without a cited paper, each activates Clk3: Mapk1 [PhosphoNetworks, Wang]
- Ar (Androgen receptor) represses transcription of Clk3 [SIGNOR, TRRUST, DoRothEA confidence D; PMID 16281084]
- Myc (Myc proto-oncogene protein) induces transcription of Clk3 [SIGNOR; PMID 32453420]
- Binding partners, no direction known: Clasrp [HINT, HuRI, IntAct; PMID 32707033, 32296183]; Clk3 [HINT, HuRI, IntAct; PMID 29723265, 32787076, 25416956, 32296183]; Hoxb6 [HuRI, IntAct; PMID 25416956, 32296183]; Hoxb7 [HuRI, IntAct; PMID 25416956, 32296183]; Oas2 [HuRI, IntAct; PMID 25416956, 31515488]; Rnps1 [HINT, HuRI, IntAct; PMID 32707033, 33961781, 32296183]; Sdcbp [HuRI, IntAct; PMID 25416956, 32296183]; Snip1 [HINT, HuRI, IntAct; PMID 33961781, 32296183]; Srpk2 [HINT, IntAct; PMID 23602568, 32707033, 33961781, 34133714, 25416956]; Srsf10 [HINT, HuRI, IntAct; PMID 33961781, 32296183]; Srsf3 [HINT, HuRI, IntAct; PMID 33961781, 32296183]; Tra2b [HINT, HuRI, IntAct; PMID 32707033, 33961781, 32296183]